Streptococcus dysgalactiae subsp. equisimilis MGCS35799
=======================================================

Carbohydrate-active enzymes of this genome, by CAZy family (locus or protein name [GenBank protein]).
Taxonomy ID: 119602
Lineage: cellular organisms; Bacteria; Bacillati; Bacillota; Bacilli; Lactobacillales; Streptococcaceae; Streptococcus; Streptococcus dysgalactiae group; Streptococcus dysgalactiae
Glycoside Hydrolases (GH) in 33 proteins; GlycosylTransferases (GT) in 15 proteins; Polysaccharide Lyases (PL) in 2 proteins; Carbohydrate Esterases (CE) in 2 proteins; Carbohydrate-Binding Modules (CBM) in 8 proteins

GH1
  ABVB00_06630 [XHW76790.1]
  ABVB00_07940 [XHW77042.1]
  ABVB00_03155 [XHW78034.1]
GH2
  ABVB00_07020 (UidA) [XHW76863.1]
  ABVB00_07890 [XHW77032.1]
GH3
  ABVB00_06985 [XHW76856.1]
GH13
  ABVB00_10045 (TreC) [XHW77423.1]
  ABVB00_09100 [XHW77249.1]
  ABVB00_01310 (DexB) [XHW77707.1]
  ABVB00_01830 [XHW77796.1]
  ABVB00_02975 [XHW78001.1]
GH23
  ABVB00_04975 [XHW78376.1]
GH25
  ABVB00_03325 [XHW78068.1]
GH32
  ABVB00_08965 [XHW77222.1]
GH35
  ABVB00_03625 [XHW78123.1]
GH38
  ABVB00_07960 [XHW77046.1]
GH73
  ABVB00_04295 [XHW78249.1]
  ABVB00_04290 [XHW78248.1]
  ABVB00_08760 [XHW77185.1]
GH77
  ABVB00_06490 (MalQ) [XHW76764.1]
GH84
  ABVB00_07945 [XHW77043.1]
GH88
  ABVB00_03475 [XHW78095.1]
GH92
  ABVB00_07930 [XHW77040.1]
GH125
  ABVB00_07955 [XHW77045.1]
GH170
  ABVB00_06620 (fragment) [XHW78495.1]
GHnc
  ABVB00_01575 [XHW77757.1]
  ABVB00_08925 [XHW77214.1]
  ABVB00_10440 [XHW77494.1]
  ABVB00_05070 [XHW78393.1]
GT2
  ABVB00_03990 [XHW78189.1]
  ABVB00_04015 [XHW78194.1]
  ABVB00_04005 [XHW78192.1]
  ABVB00_02945 [XHW77996.1]
GT4
  ABVB00_02985 [XHW78003.1]
  ABVB00_04030 [XHW78197.1]
  ABVB00_02980 [XHW78002.1]
  ABVB00_03985 (Cps2T) [XHW78188.1]
GT5
  ABVB00_03830 (GlgA) [XHW78159.1]
GT28
  ABVB00_07535 [XHW76966.1]
GT35
  ABVB00_06485 (GlgP) [XHW76763.1]
GT51
  ABVB00_08240 (Pbp1A) [XHW77087.1]
  ABVB00_09895 (Pbp2A) [XHW77396.1]
  ABVB00_00765 (Pbp1B) [XHW77609.1]
GT119
  ABVB00_03360 [XHW78075.1]
PL12
  ABVB00_03455 [XHW78091.1]
CE4
  ABVB00_07090 [XHW76877.1]
CE9
  ABVB00_08410 (NagA) [XHW77120.1]
CBM34+GH13
  ABVB00_06540 [XHW76774.1]
CBM41+CBM41+CBM48+GH13
  ABVB00_01315 [XHW77708.1]
CBM41+CBM48+GH13
  ABVB00_03810 (PulA) [XHW78482.1]
CBM48+GH13
  ABVB00_03815 (GlgB) [XHW78156.1]
CBM50
  ABVB00_02715 [XHW77959.1]
CBM70+PL8
  ABVB00_03505 [XHW78101.1]